Thiamine diphosphate biosynthesis in Rhodococcus pyridinivorans

Class: Cofactor biosynthesis. Proteins placed by automatic annotation (unreviewed entries).

Sub-pathway: 4-amino-2-methyl-5-diphosphomethylpyrimidine from 5-amino-1-(5-phospho-D-ribosyl)imidazole
Step 2 of 3: hydroxymethylpyrimidine kinase (EC 2.7.1.49); phosphooxymethylpyrimidine kinase (EC 2.7.4.7). Genes: thiD (INP59_18960, A0A7M2XJI8)
  4-amino-5-hydroxymethyl-2-methylpyrimidine + ATP = 4-amino-2-methyl-5-(phosphooxymethyl)pyrimidine + ADP + H(+) [RHEA:23096]
  4-amino-2-methyl-5-(phosphooxymethyl)pyrimidine + ATP = 4-amino-2-methyl-5-(diphosphooxymethyl)pyrimidine + ADP [RHEA:19893]

Sub-pathway: 4-methyl-5-(2-phosphoethyl)-thiazole from 5-(2-hydroxyethyl)-4-methylthiazole
Step 1 of 1: hydroxyethylthiazole kinase (EC 2.7.1.50). Genes: thiM (INP59_01525, A0A7T7RNU8)
  5-(2-hydroxyethyl)-4-methylthiazole + ATP = 4-methyl-5-(2-phosphooxyethyl)-thiazole + ADP + H(+) [RHEA:24212]

Sub-pathway: thiamine phosphate from 4-amino-2-methyl-5-diphosphomethylpyrimidine and 4-methyl-5-(2-phosphoethyl)-thiazole
Step 1 of 1: thiamine phosphate synthase (EC 2.5.1.3). Genes: thiE (INP59_19000, A0A7M2XJX6)
  2-(2-carboxy-4-methylthiazol-5-yl)ethyl phosphate + 4-amino-2-methyl-5-(diphosphooxymethyl)pyrimidine + 2 H(+) = thiamine phosphate + CO2 + diphosphate [RHEA:47848]
  2-[(2R,5Z)-2-carboxy-4-methylthiazol-5(2H)-ylidene]ethyl phosphate + 4-amino-2-methyl-5-(diphosphooxymethyl)pyrimidine + 2 H(+) = thiamine phosphate + CO2 + diphosphate [RHEA:47844]
  4-methyl-5-(2-phosphooxyethyl)-thiazole + 4-amino-2-methyl-5-(diphosphooxymethyl)pyrimidine + H(+) = thiamine phosphate + diphosphate [RHEA:22328]

Sub-pathway: thiamine diphosphate from thiamine phosphate
Step 1 of 1: thiamine-phosphate kinase (EC 2.7.4.16). Genes: thiL (INP59_09020, A0A7M2XTN5)
  thiamine phosphate + ATP = thiamine diphosphate + ADP [RHEA:15913]

Not placed at a step:
Member: pyridoxal kinase (EC 2.7.1.35). Genes: thiD (INP59_08910, A0A7T7LKN1)
  pyridoxal + ATP = pyridoxal 5'-phosphate + ADP + H(+) [RHEA:10224]
Member: glycine oxidase (EC 1.4.3.19). Genes: thiO (INP59_18995, A0A7M2XJM1)
  glycine + O2 + H2O = glyoxylate + H2O2 + NH4(+) [RHEA:11532]
Member: phosphomethylpyrimidine synthase (EC 4.1.99.17). Genes: thiC (INP59_21955, A0A7M2XKV3)
  5-amino-1-(5-phospho-beta-D-ribosyl)imidazole + S-adenosyl-L-methionine = 4-amino-2-methyl-5-(phosphooxymethyl)pyrimidine + CO + 5'-deoxyadenosine + formate + L-methionine + 3 H(+) [RHEA:24840]
Member: thiazole synthase (EC 2.8.1.10). Genes: thiG (INP59_18985, A0A7M2XVG1)
  [ThiS sulfur-carrier protein]-C-terminal-Gly-aminoethanethioate + 2-iminoacetate + 1-deoxy-D-xylulose 5-phosphate = [ThiS sulfur-carrier protein]-C-terminal Gly-Gly + 2-[(2R,5Z)-2-carboxy-4-methylthiazol-5(2H)-ylidene]ethyl phosphate + 2 H2O + H(+) [RHEA:26297]
